Organism: Luteococcus japonicus LSP_Lj1. Proteins placed by automatic annotation (unreviewed entries).

Member: deoxyribokinase (EC 2.7.1.229). Genes: deoK (FM114_15315, A0A1R4KK72)
  2-deoxy-D-ribose + ATP = 2-deoxy-D-ribose 5-phosphate + ADP + H(+) [RHEA:30871]

Pathway: D-ribose degradation (carbohydrate metabolism) in Luteococcus japonicus LSP_Lj1.
